Organism: Streptomyces calvus. Proteins placed by automatic annotation (unreviewed entries).

Sub-pathway: AMP from IMP
Step 1 of 2: adenylosuccinate synthase (EC 6.3.4.4). Genes: purA (CD934_16330, A0A514JRZ2)
  IMP + L-aspartate + GTP = N(6)-(1,2-dicarboxyethyl)-AMP + GDP + phosphate + 2 H(+) [RHEA:15753]
Step 2 of 2: adenylosuccinate lyase (EC 4.3.2.2). Genes: CD934_29415 (A0A514JY68)
  (2S)-2-[5-amino-1-(5-phospho-beta-D-ribosyl)imidazole-4-carboxamido]succinate = 5-amino-1-(5-phospho-beta-D-ribosyl)imidazole-4-carboxamide + fumarate [RHEA:23920]
  N(6)-(1,2-dicarboxyethyl)-AMP = fumarate + AMP [RHEA:16853]

Pathway: AMP biosynthesis via de novo pathway (purine metabolism) in Streptomyces calvus.
